Pantothenate/CoA biosynthesis in Neisseria meningitidis MC58

Genome GCF_000008805.1 (Betaproteobacteria); 6 of 13 orthologous groups present.

- PanB, Ketopantoate hydroxymethyltransferase (COG0413; EC 2.1.2.11): NMB_RS04500 (WP_002222670.1, 263 aa)
- PanD, Aspartate 1-decarboxylase (COG0853; EC 4.1.1.11): NMB_RS06670 (WP_002217080.1, 127 aa)
- PanC, Pantothenate synthetase (pantoate--beta-alanine ligase, AMP-forming) (COG0414; EC 6.3.2.1): NMB_RS04505 (WP_002222669.1, 278 aa)
- CoaBC, Phosphopantothenoylcysteine synthetase (COG0452; EC 4.1.1.36;EC 6.3.2.5): NMB_RS08670 (WP_002222148.1, 394 aa)
- CoaD, Phosphopantetheine adenylyltransferase (COG0669; EC 2.7.7.3): NMB_RS10530 (WP_002218149.1, 170 aa)
- CoaE, Dephospho-CoA kinase (COG0237; EC 2.7.1.24): NMB_RS01740 (WP_002224873.1, 210 aa)
Not found in this genome: PanE (COG1893), GadA (COG0076), aPPS (COG1701), CoaA (COG1072), PanK (COG5146), PoK (COG1829), CAB4 (COG1019)
